7-cyano-7-deazaguanine biosynthesis in Vibrio toranzoniae

Class: Purine metabolism. Proteins placed by automatic annotation (unreviewed entries).

Member: 6-carboxytetrahydropterin synthase (EC 4.1.2.50). Genes: APQ14_06570 (A0A109D9I7)
  7,8-dihydroneopterin 3'-triphosphate + H2O = 6-carboxy-5,6,7,8-tetrahydropterin + triphosphate + acetaldehyde + 2 H(+) [RHEA:27966]
Member: 7-carboxy-7-deazaguanine synthase (EC 4.3.99.3). Genes: queE (APQ14_04750, A0A109DAW1)
  6-carboxy-5,6,7,8-tetrahydropterin + H(+) = 7-carboxy-7-carbaguanine + NH4(+) [RHEA:27974]
Member: 7-cyano-7-deazaguanine synthase (EC 6.3.4.20). Genes: queC (APQ14_04755, A0A120DH24)
  7-carboxy-7-carbaguanine + NH4(+) + 2 ATP = 7-cyano-7-carbaguanine + 2 AMP + 2 diphosphate + 2 H(+) [RHEA:27982]
